MapMan bin: Cell cycle organisation > cytokinesis > phragmoplast microtubule organization > Kinesin-12-regulating protein kinase (TIO)
Species: Pisum sativum
Database: MapMan bin assignment (PLAZA 5.0)
Identifier: 13.4.3.2
Parent bin: Cell cycle organisation > cytokinesis > phragmoplast microtubule organization

Genes assigned to this bin (4):
- Psat4g073680
- Psat6g094760
- Psat6g094840
- Psat6g094880
